Pyridoxal 5'-phosphate biosynthesis in Desulfitobacterium metallireducens DSM 15288

Class: Cofactor biosynthesis. Proteins placed by automatic annotation (unreviewed entries).

Member: pyridoxal 5'-phosphate synthase (glutamine hydrolyzing) (EC 4.3.3.6). Genes: pdxS (DESME_00040, W0E8Z6)
  aldehydo-D-ribose 5-phosphate + D-glyceraldehyde 3-phosphate + L-glutamine = pyridoxal 5'-phosphate + L-glutamate + phosphate + 3 H2O + H(+) [RHEA:31507]
Member: pyridoxal 5'-phosphate synthase (glutamine hydrolyzing) (EC 4.3.3.6); glutaminase (EC 3.5.1.2). Genes: pdxT (DESME_00045, W0E4C3)
  aldehydo-D-ribose 5-phosphate + D-glyceraldehyde 3-phosphate + L-glutamine = pyridoxal 5'-phosphate + L-glutamate + phosphate + 3 H2O + H(+) [RHEA:31507]
  L-glutamine + H2O = L-glutamate + NH4(+) [RHEA:15889]
